Pathway: Lysine degradation - Mugil cephalus (flathead mullet)
KEGG pathway mcep00310
Organism: Mugil cephalus (flathead mullet) (Eukaryotes > Animals > Fishes > other Teleostei)
Derived from the reference map by orthology, which does not show that the pathway is active here.
Class: Metabolism > Amino acid metabolism

Lysine degradation, lysine => saccharopine => acetoacetyl-CoA (module M00032, complete in this genome)
(1) L-Lysine => N6-(L-1,3-Dicarboxypropyl)-L-lysine. N6-(L-1,3-Dicarboxypropyl)-L-lysine + NADP+ + H2O <=> L-Lysine + 2-Oxoglutarate + NADPH + H+ (R00716, EC 1.5.1.8). Catalysed by alpha-aminoadipic semialdehyde synthase: aass (125015290).
(2) N6-(L-1,3-Dicarboxypropyl)-L-lysine <=> L-2-Aminoadipate 6-semialdehyde. N6-(L-1,3-Dicarboxypropyl)-L-lysine + NAD+ + H2O <=> L-Glutamate + L-2-Aminoadipate 6-semialdehyde + NADH + H+ (R02313, EC 1.5.1.9). Catalysed by alpha-aminoadipic semialdehyde synthase: aass.
(3) L-2-Aminoadipate 6-semialdehyde => L-2-Aminoadipate. L-2-Aminoadipate 6-semialdehyde + NAD+ + H2O <=> L-2-Aminoadipate + NADH + H+ (R03102, EC 1.2.1.31). Catalysed by aldehyde dehydrogenase family 7 member A1: aldh7a1 (125008990). Alternatively: L-2-Aminoadipate 6-semialdehyde + NADP+ + H2O <=> L-2-Aminoadipate + NADPH + H+ (R03103, EC 1.2.1.31). Catalysed by aldehyde dehydrogenase family 7 member A1: aldh7a1.
(4) L-2-Aminoadipate <=> 2-Oxoadipate. L-2-Aminoadipate + 2-Oxoglutarate <=> 2-Oxoadipate + L-Glutamate (R01939, EC 2.6.1.39). Catalysed by kynurenine/2-aminoadipate aminotransferase: aadat (125006051).
(5) 2-Oxoadipate + Enzyme N6-(lipoyl)lysine => [Dihydrolipoyllysine-residue succinyltransferase] S-glutaryldihydrolipoyllysine. 2-Oxoadipate + Enzyme N6-(lipoyl)lysine <=> [Dihydrolipoyllysine-residue succinyltransferase] S-glutaryldihydrolipoyllysine + CO2 (R01940, EC 1.2.4.-). Catalysed by 2-oxoadipate dehydrogenase E1 component: dhtkd1 (125015132). Alternatively: 2-Oxoadipate + Thiamin diphosphate <=> 4-Carboxy-1-hydroxybutyryl-ThPP + CO2 (R13166, EC 1.2.4.-). Catalysed by 2-oxoadipate dehydrogenase E1 component: dhtkd1. Then: 4-Carboxy-1-hydroxybutyryl-ThPP + Enzyme N6-(lipoyl)lysine <=> [Dihydrolipoyllysine-residue succinyltransferase] S-glutaryldihydrolipoyllysine + Thiamin diphosphate (R13167, EC 1.2.4.-). Catalysed by 2-oxoadipate dehydrogenase E1 component: dhtkd1.
(6) [Dihydrolipoyllysine-residue succinyltransferase] S-glutaryldihydrolipoyllysine => Glutaryl-CoA. Glutaryl-CoA + Enzyme N6-(dihydrolipoyl)lysine <=> CoA + [Dihydrolipoyllysine-residue succinyltransferase] S-glutaryldihydrolipoyllysine (R02571, EC 2.3.1.61). Catalysed by 2-oxoglutarate dehydrogenase E2 component (dihydrolipoamide succinyltransferase): 124998717, dlst (125024179).
  Alternative to steps 5-6: 2-Oxoadipate => Glutaryl-CoA. 2-Oxoadipate + CoA + NAD+ <=> Glutaryl-CoA + CO2 + NADH + H+ (R01933, EC 1.2.1.-). Catalysed by dihydrolipoyl dehydrogenase: dldh (125014961); 2-oxoglutarate dehydrogenase E2 component (dihydrolipoamide succinyltransferase): 124998717, dlst; 2-oxoadipate dehydrogenase E1 component: dhtkd1.
(7) New starting compound: Enzyme N6-(dihydrolipoyl)lysine => Enzyme N6-(lipoyl)lysine. Enzyme N6-(dihydrolipoyl)lysine + NAD+ <=> Enzyme N6-(lipoyl)lysine + NADH + H+ (R07618, EC 1.8.1.4). Catalysed by dihydrolipoyl dehydrogenase: dldh.
(8) From the product of step 6: Glutaryl-CoA => Crotonoyl-CoA. Glutaryl-CoA + Electron-transferring flavoprotein <=> Crotonoyl-CoA + Reduced electron-transferring flavoprotein + CO2 (R02488, EC 1.3.8.6). Catalysed by glutaryl-CoA dehydrogenase: 124998351, gcdha (125004417).
(9) Crotonoyl-CoA => (S)-3-Hydroxybutanoyl-CoA. (S)-3-Hydroxybutanoyl-CoA <=> Crotonoyl-CoA + H2O (R03026, EC 4.2.1.17). Catalysed by enoyl-CoA hydratase: echs1 (125019312); enoyl-CoA hydratase / 3-hydroxyacyl-CoA dehydrogenase / 3,2-trans-enoyl-CoA isomerase: ehhadh (125018015); enoyl-CoA hydratase / long-chain 3-hydroxyacyl-CoA dehydrogenase: hadhab (125023173).
(10) (S)-3-Hydroxybutanoyl-CoA <=> Acetoacetyl-CoA. (S)-3-Hydroxybutanoyl-CoA + NAD+ <=> Acetoacetyl-CoA + NADH + H+ (R01975, EC 1.1.1.35). Catalysed by 3-hydroxyacyl-CoA dehydrogenase: hadh (125003807); enoyl-CoA hydratase / 3-hydroxyacyl-CoA dehydrogenase / 3,2-trans-enoyl-CoA isomerase: ehhadh.

Further reactions
  Acetoacetyl-CoA => Acetyl-CoA. 2 Acetyl-CoA <=> CoA + Acetoacetyl-CoA (R00238, EC 2.3.1.9). Catalysed by acetyl-CoA C-acetyltransferase: acat2 (124998598), acat1 (125021851).
  L-Pipecolate => (S)-2,3,4,5-Tetrahydropyridine-2-carboxylate. L-Pipecolate + Oxygen <=> (S)-2,3,4,5-Tetrahydropyridine-2-carboxylate + Hydrogen peroxide (R02204, EC 1.5.3.7). Catalysed by sarcosine oxidase / L-pipecolate oxidase: pipox (125014097).
  Protein lysine => Procollagen 5-hydroxy-L-lysine. Protein lysine + 2-Oxoglutarate + Oxygen <=> Procollagen 5-hydroxy-L-lysine + Succinate + CO2 (R03376, EC 1.14.11.4). Catalysed by procollagen-lysine,2-oxoglutarate 5-dioxygenase 1: plod1a (125022870); procollagen-lysine,2-oxoglutarate 5-dioxygenase 2: plod2 (124995717); lysyl hydroxylase/galactosyltransferase/glucosyltransferase: plod3 (125008878).
  Procollagen 5-hydroxy-L-lysine => 5-(D-Galactosyloxy)-L-lysine-procollagen. UDP-alpha-D-galactose + Procollagen 5-hydroxy-L-lysine <=> UDP + 5-(D-Galactosyloxy)-L-lysine-procollagen (R03380, EC 2.4.1.50). Catalysed by collagen beta-1,O-galactosyltransferase: cercam (124997034), colgalt1a (124997434), 125004485, colgalt2b (125009877), colgalt2a (125010713); lysyl hydroxylase/galactosyltransferase/glucosyltransferase: plod3.
  L-Hydroxylysine => 5-Phosphooxy-L-lysine. GTP + L-Hydroxylysine <=> GDP + 5-Phosphooxy-L-lysine (R03378, EC 2.7.1.81). Catalysed by hydroxylysine kinase: hykk.2 (125008815).
  5-Phosphooxy-L-lysine => L-2-Aminoadipate 6-semialdehyde. 5-Phosphooxy-L-lysine + H2O <=> L-2-Aminoadipate 6-semialdehyde + Ammonia + Orthophosphate (R10270, EC 4.2.3.134). Catalysed by 5-phosphonooxy-L-lysine phospho-lyase: phykpl (125008600).
  Protein lysine => Protein N6-methyl-L-lysine. Protein lysine + S-Adenosyl-L-methionine <=> Protein N6-methyl-L-lysine + S-Adenosyl-L-homocysteine (R03875, EC 2.1.1.354, 2.1.1.355, 2.1.1.356, 2.1.1.357, 2.1.1.359, 2.1.1.360, 2.1.1.361, 2.1.1.364, 2.1.1.367, 2.1.1.370, 2.1.1.371, 2.1.1.60). Catalysed by [histone H3]-lysine9 N-methyltransferase (ecotropic virus integration site 1 protein): mecom (125013663); [histone H3]-lysine4 N-trimethyltransferase ASH1L: 125016431, ash1l (125019564); [histone H3]-lysine4 N-trimethyltransferase MLL1: kmt2a (125013317); [histone H3]-lysine4 N-trimethyltransferase MLL2: kmt2d (125019949); [histone H3]-lysine4 N-trimethyltransferase MLL3: 124995447, kmt2cb (125010715); [histone H3]-lysine4 N-trimethyltransferase MLL5: kmt2e (125000051); [histone H3]-lysine9 N-trimethyltransferase SUV39H: 125020725; [histone H3]-lysine9 N-trimethyltransferase EHMT: ehmt1b (124996757), ehmt1a (125012730), ehmt2 (125020372); [histone H3]-lysine4 N-trimethyltransferase SETD1: setd1ba (124996358), setd1a (124997463); [histone H3]-lysine36 N-trimethyltransferase: setd2 (125016073); [histone H3]-lysine36 N-dimethyltransferase NSD2: nsd2 (125023198); [histone H3]-lysine4 N-dimethyltransferase / [histone H3]-lysine27 N-dimethyltransferase: nsd3 (125011832); [histone H3]-lysine4/36 N-trimethyltransferase SMYD: smyd1a (124996448), smyd2b (124999005), smyd3 (125004958), smyd2a (125005687), smyd1b (125011601); [histone H3]-lysine79 N-trimethyltransferase: dot1l (125009262); [histone H4]-lysine20 N-methyltransferase SETD8: kmt5aa (124996558), kmt5ab (125012176); [histone H3]-lysine27 N-trimethyltransferase EZH2: ezh2 (125024464); [histone H3]-lysine4 N-methyltransferase: setd7 (125008622); [histone H3]-lysine9 N-trimethyltransferase PRDM2: prdm2b (125006741), prdm2a (125017151); [histone H3]-lysine36 N-dimethyltransferase SETMAR: setmar (125006147); [histone H3]-lysine4 N-trimethyltransferase MLL4: kmt2bb (125015742), 125020556; [histone H3]-lysine36 N-dimethyltransferase NSD1: nsd1a (125007772), nsd1b (125020842); [histone H3]-lysine27 N-trimethyltransferase EZH1: ezh1 (124998234); [histone H3]-lysine9 N-trimethyltransferase SETDB2: setdb2 (125000758); calmodulin-lysine N-methyltransferase: camkmt (125019221); [histone H4]-lysine20 N-methyltransferase PRDM6: prdm6 (125012780); [histone H3]-lysine4 N-trimethyltransferase PRDM7/9: 125022205; [histone H3]-lysine9 N-methyltransferase: prdm16 (125004427).
  Protein N6-methyl-L-lysine => Protein N6,N6-dimethyl-L-lysine. S-Adenosyl-L-methionine + Protein N6-methyl-L-lysine <=> S-Adenosyl-L-homocysteine + Protein N6,N6-dimethyl-L-lysine (R04866, EC 2.1.1.354, 2.1.1.355, 2.1.1.356, 2.1.1.357, 2.1.1.359, 2.1.1.360, 2.1.1.362, 2.1.1.370, 2.1.1.371, 2.1.1.60). Catalysed by [histone H3]-lysine4 N-trimethyltransferase ASH1L: 125016431, ash1l; [histone H3]-lysine4 N-trimethyltransferase MLL1: kmt2a; [histone H3]-lysine4 N-trimethyltransferase MLL2: kmt2d; [histone H3]-lysine4 N-trimethyltransferase MLL3: 124995447, kmt2cb; [histone H3]-lysine4 N-trimethyltransferase MLL5: kmt2e; [histone H3]-lysine9 N-trimethyltransferase SUV39H: 125020725; [histone H3]-lysine9 N-trimethyltransferase EHMT: ehmt1b, ehmt1a, ehmt2; [histone H3]-lysine4 N-trimethyltransferase SETD1: setd1ba, setd1a; [histone H3]-lysine36 N-trimethyltransferase: setd2; [histone H3]-lysine36 N-dimethyltransferase NSD2: nsd2; [histone H3]-lysine4 N-dimethyltransferase / [histone H3]-lysine27 N-dimethyltransferase: nsd3; [histone H3]-lysine4/36 N-trimethyltransferase SMYD: smyd1a, smyd2b, smyd3, smyd2a, smyd1b; [histone H3]-lysine79 N-trimethyltransferase: dot1l; [histone H4]-N-methyl-L-lysine20 N-methyltransferase: kmt5c (124998187), kmt5b (125005255); [histone H3]-lysine27 N-trimethyltransferase EZH2: ezh2; [histone H3]-lysine9 N-trimethyltransferase PRDM2: prdm2b, prdm2a; [histone H3]-lysine36 N-dimethyltransferase SETMAR: setmar; [histone H3]-lysine4 N-trimethyltransferase MLL4: kmt2bb, 125020556; [histone H3]-lysine36 N-dimethyltransferase NSD1: nsd1a, nsd1b; [histone H3]-lysine27 N-trimethyltransferase EZH1: ezh1; [histone H3]-lysine9 N-trimethyltransferase SETDB2: setdb2; calmodulin-lysine N-methyltransferase: camkmt; [histone H3]-lysine4 N-trimethyltransferase PRDM7/9: 125022205.
  Protein N6,N6-dimethyl-L-lysine => Protein N6,N6,N6-trimethyl-L-lysine. S-Adenosyl-L-methionine + Protein N6,N6-dimethyl-L-lysine <=> S-Adenosyl-L-homocysteine + Protein N6,N6,N6-trimethyl-L-lysine (R04867, EC 2.1.1.354, 2.1.1.355, 2.1.1.356, 2.1.1.359, 2.1.1.360, 2.1.1.366, 2.1.1.60). Catalysed by [histone H3]-lysine4 N-trimethyltransferase ASH1L: 125016431, ash1l; [histone H3]-lysine4 N-trimethyltransferase MLL1: kmt2a; [histone H3]-lysine4 N-trimethyltransferase MLL2: kmt2d; [histone H3]-lysine4 N-trimethyltransferase MLL3: 124995447, kmt2cb; [histone H3]-lysine4 N-trimethyltransferase MLL5: kmt2e; [histone H3]-lysine9 N-trimethyltransferase SUV39H: 125020725; [histone H3]-lysine9 N-trimethyltransferase EHMT: ehmt1b, ehmt1a, ehmt2; [histone H3]-N6,N6-dimethyl-lysine9 N-methyltransferase: setdb1b (125016823); [histone H3]-lysine4 N-trimethyltransferase SETD1: setd1ba, setd1a; [histone H3]-lysine36 N-trimethyltransferase: setd2; [histone H3]-lysine36 N-dimethyltransferase NSD2: nsd2; [histone H3]-lysine4 N-dimethyltransferase / [histone H3]-lysine27 N-dimethyltransferase: nsd3; [histone H3]-lysine4/36 N-trimethyltransferase SMYD: smyd1a, smyd2b, smyd3, smyd2a, smyd1b; [histone H3]-lysine79 N-trimethyltransferase: dot1l; [histone H3]-lysine27 N-trimethyltransferase EZH2: ezh2; [histone H3]-lysine9 N-trimethyltransferase PRDM2: prdm2b, prdm2a; [histone H3]-lysine4 N-trimethyltransferase MLL4: kmt2bb, 125020556; [histone H3]-lysine36 N-dimethyltransferase NSD1: nsd1a, nsd1b; [histone H3]-lysine27 N-trimethyltransferase EZH1: ezh1; [histone H3]-lysine9 N-trimethyltransferase SETDB2: setdb2; calmodulin-lysine N-methyltransferase: camkmt; [histone H3]-lysine4 N-trimethyltransferase PRDM7/9: 125022205.
  N6,N6,N6-Trimethyl-L-lysine => (3S)-3-Hydroxy-N6,N6,N6-trimethyl-L-lysine. N6,N6,N6-Trimethyl-L-lysine + 2-Oxoglutarate + Oxygen <=> (3S)-3-Hydroxy-N6,N6,N6-trimethyl-L-lysine + Succinate + CO2 (R03451, EC 1.14.11.8). Catalysed by trimethyllysine dioxygenase: tmlhe (125021751).
  4-Trimethylammoniobutanal => 4-Trimethylammoniobutanoate. 4-Trimethylammoniobutanal + NAD+ + H2O <=> 4-Trimethylammoniobutanoate + NADH + H+ (R03283, EC 1.2.1.3, 1.2.1.47). Catalysed by aldehyde dehydrogenase (NAD+): aldh16a1 (124997597), 125013531, 125014106, 125016696, 125021607; aldehyde dehydrogenase family 9 member A1: aldh9a1a.1 (125009774), aldh9a1b (125010532); aldehyde dehydrogenase family 7 member A1: aldh7a1.
  4-Trimethylammoniobutanoate => Carnitine. 4-Trimethylammoniobutanoate + 2-Oxoglutarate + Oxygen <=> Carnitine + Succinate + CO2 (R02397, EC 1.14.11.1). Catalysed by gamma-butyrobetaine dioxygenase: bbox1 (125005658).

Compounds on the reference map, across all species
Acetyl-CoA; 2-Oxoglutarate; Glycine; Succinate; L-Lysine; Thiamin diphosphate; Butanoyl-CoA; Acetoacetate; 2-Oxoadipate; Acetoacetyl-CoA; L-Pipecolate; 5-Aminopentanoate; N6-(L-1,3-Dicarboxypropyl)-L-lysine; (S)-2,3,4,5-Tetrahydropyridine-2-carboxylate; Carnitine; Glutarate; Glutaryl-CoA; D-Lysine; Crotonoyl-CoA; L-2-Aminoadipate; 5-Aminopentanamide; (R)-2-Hydroxyglutarate; (3S)-3,6-Diaminohexanoate; (S)-3-Hydroxybutanoyl-CoA; 4-Trimethylammoniobutanal; 4-Trimethylammoniobutanoate; (3S,5S)-3,5-Diaminohexanoate; Procollagen 5-hydroxy-L-lysine; (3S)-3-Hydroxy-N6,N6,N6-trimethyl-L-lysine; Cadaverine; Protein lysine; N6-Acetyl-L-lysine; 5-Acetamidopentanoate; (S)-2-Hydroxyglutarate; 6-Amino-2-oxohexanoate; 5-Oxopentanoate; 5-Phosphooxy-L-lysine; (S)-5-Amino-3-oxohexanoic acid; N6,N6,N6-Trimethyl-L-lysine; D-Lysopine; L-2-Aminoadipate 6-semialdehyde; Delta1-Piperideine-2-carboxylate; 5-(D-Galactosyloxy)-L-lysine-procollagen; (2R,5S)-2,5-Diaminohexanoate; L-3-Aminobutyryl-CoA; Protein N6-methyl-L-lysine; Protein N6,N6-dimethyl-L-lysine; Protein N6,N6,N6-trimethyl-L-lysine; 6-Acetamido-2-oxohexanoate; 2-Amino-5-oxohexanoate; [Dihydrolipoyllysine-residue succinyltransferase] S-glutaryldihydrolipoyllysine; 5-Aminopentanal; Enzyme N6-(lipoyl)lysine; Enzyme N6-(dihydrolipoyl)lysine; L-Hydroxylysine; 4-Carboxy-1-hydroxybutyryl-ThPP

Modules complete in this genome
  Lysine degradation, lysine => saccharopine => acetoacetyl-CoA (M00032)

Related pathways
  Citrate cycle (TCA cycle); Biotin metabolism
